Organism: Spirodela polyrhiza
Source: MapMan bin assignment (PLAZA 5.0)

Genes assigned to this bin (7):
Spipo11G0013000, Spipo22G0020800, Spipo29G0008200, Spipo2G0019100, Spipo3G0016700, Spipo3G0076100, Spipo5G0007200

MapMan bin: Vesicle trafficking > post-Golgi trafficking > coat protein recruiting > ARF-GTPase
Identifier: 22.3.2.1
Parent bin: Vesicle trafficking > post-Golgi trafficking > coat protein recruiting
